Pathway: Cysteine and methionine metabolism - Microbulbifer hydrolyticus
KEGG pathway mhyd00270
Organism: Microbulbifer hydrolyticus (Prokaryotes > Bacteria > other Gammaproteobacteria > Microbulbifer)
Derived from the reference map by orthology, which does not show that the pathway is active here.
Class: Metabolism > Amino acid metabolism

## Cysteine biosynthesis, serine => cysteine (module M00021, complete in this genome)
1. L-Serine <=> O-Acetyl-L-serine. L-Serine + Acetyl-CoA <=> O-Acetyl-L-serine + CoA (R00586, EC 2.3.1.30). Catalysed by serine O-acetyltransferase: cysE (GTQ55_02040), cysE (GTQ55_13465).
2. O-Acetyl-L-serine + Hydrogen sulfide => L-Cysteine. O-Acetyl-L-serine + Hydrogen sulfide <=> L-Cysteine + Acetate (R00897, EC 2.5.1.47). Catalysed by cysteine synthase: cysK (GTQ55_01035).

## Methionine biosynthesis, aspartate => homoserine => methionine (module M00017, partly present)
1. L-Aspartate => 4-Phospho-L-aspartate. ATP + L-Aspartate <=> ADP + 4-Phospho-L-aspartate (R00480, EC 2.7.2.4). Catalysed by aspartate kinase: GTQ55_03760, GTQ55_05760.
2. 4-Phospho-L-aspartate => L-Aspartate 4-semialdehyde. L-Aspartate 4-semialdehyde + Orthophosphate + NADP+ <=> 4-Phospho-L-aspartate + NADPH + H+ (R02291, EC 1.2.1.11). Catalysed by aspartate-semialdehyde dehydrogenase: GTQ55_11890, asd (GTQ55_11895).
3. L-Aspartate 4-semialdehyde <=> L-Homoserine. L-Homoserine + NAD+ <=> L-Aspartate 4-semialdehyde + NADH + H+ (R01773, EC 1.1.1.3). Catalysed by homoserine dehydrogenase: GTQ55_11285. Alternatively: L-Homoserine + NADP+ <=> L-Aspartate 4-semialdehyde + NADPH + H+ (R01775, EC 1.1.1.3). Catalysed by homoserine dehydrogenase: GTQ55_11285.
4. L-Homoserine <=> O-Succinyl-L-homoserine. Succinyl-CoA + L-Homoserine <=> CoA + O-Succinyl-L-homoserine (R01777, EC 2.3.1.46). Catalysed by homoserine O-acetyltransferase/O-succinyltransferase: GTQ55_16850.
5. O-Succinyl-L-homoserine => L-Cystathionine. Reaction R03260. No gene is listed for this step.
6. From the product of step 3: L-Homoserine => O-Phospho-L-homoserine. Reaction R01771. No gene is listed for this step.
7. O-Phospho-L-homoserine => L-Cystathionine. Reaction R13363. No gene is listed for this step.
8. L-Cystathionine => L-Homocysteine. Reaction R01286. No gene is listed for this step.
9. L-Homocysteine => L-Methionine. 5-Methyltetrahydrofolate + L-Homocysteine <=> Tetrahydrofolate + L-Methionine (R00946, EC 2.1.1.13). Catalysed by 5-methyltetrahydrofolate--homocysteine methyltransferase: metH (GTQ55_09630). Alternatively: 5-Methyltetrahydropteroyltri-L-glutamate + L-Homocysteine <=> Tetrahydropteroyltri-L-glutamate + L-Methionine (R04405, EC 2.1.1.14). Catalysed by 5-methyltetrahydropteroyltriglutamate--homocysteine methyltransferase: metE (GTQ55_13730).

## Methionine degradation (module M00035, partly present)
1. L-Methionine => S-Adenosyl-L-methionine. Orthophosphate + Diphosphate + S-Adenosyl-L-methionine <=> ATP + L-Methionine + H2O (R00177, EC 2.5.1.6). Catalysed by S-adenosylmethionine synthetase: GTQ55_02390.
2. S-Adenosyl-L-methionine => S-Adenosyl-L-homocysteine. Reaction R04858. No gene is listed for this step.
3. S-Adenosyl-L-homocysteine => L-Homocysteine. S-Adenosyl-L-homocysteine + H2O <=> Adenosine + L-Homocysteine (R00192, EC 3.13.2.1). Catalysed by adenosylhomocysteinase: GTQ55_02385.
4. L-Serine + L-Homocysteine => L-Cystathionine. Reaction R01290. No gene is listed for this step.

## Further reactions
  5'-Methylthioadenosine => S-Methyl-5-thio-D-ribose 1-phosphate. 5'-Methylthioadenosine + Orthophosphate <=> Adenine + S-Methyl-5-thio-D-ribose 1-phosphate (R01402, EC 2.4.2.28). Catalysed by purine-nucleoside/S-methyl-5'-thioadenosine phosphorylase / adenosine deaminase: pgeF (GTQ55_04225).
  5'-Methylthioadenosine => 5'-S-Methyl-5'-thioinosine. 5'-Methylthioadenosine + H2O <=> 5'-S-Methyl-5'-thioinosine + Ammonia (R09660, EC 3.5.4.31). Catalysed by 5-methylthioadenosine/S-adenosylhomocysteine deaminase: GTQ55_10775.
  S-Inosyl-L-homocysteine => S-Adenosyl-L-homocysteine. S-Adenosyl-L-homocysteine + H2O <=> S-Inosyl-L-homocysteine + Ammonia (R00193, EC 3.5.4.28). Catalysed by 5-methylthioadenosine/S-adenosylhomocysteine deaminase: GTQ55_10775.
  L-Homoserine => O-Acetyl-L-homoserine. Acetyl-CoA + L-Homoserine <=> CoA + O-Acetyl-L-homoserine (R01776, EC 2.3.1.31). Catalysed by homoserine O-acetyltransferase/O-succinyltransferase: GTQ55_16850.
  2-Oxobutanoate <=> (S)-2-Aminobutanoate. (S)-2-Aminobutanoate + 2-Oxoglutarate <=> 2-Oxobutanoate + L-Glutamate (R10991, EC 2.6.1.42). Catalysed by branched-chain amino acid aminotransferase: GTQ55_03085, GTQ55_04505.
  (S)-2-Aminobutanoate => gamma-L-Glutamyl-L-2-aminobutyrate. ATP + L-Glutamate + (S)-2-Aminobutanoate <=> ADP + Orthophosphate + gamma-L-Glutamyl-L-2-aminobutyrate (R10993, EC 6.3.2.2). Catalysed by glutamate---cysteine ligase: GTQ55_00670.
  O-Succinyl-L-homoserine => L-Homocysteine. O-Succinyl-L-homoserine + Hydrogen sulfide <=> L-Homocysteine + Succinate (R01288, EC 2.5.1.-). Catalysed by O-succinylhomoserine sulfhydrylase: GTQ55_11835.
  3-Sulfino-L-alanine => 3-Sulfinylpyruvate. 3-Sulfino-L-alanine + 2-Oxoglutarate <=> 3-Sulfinylpyruvate + L-Glutamate (R02619, EC 2.6.1.1). Catalysed by aspartate aminotransferase: GTQ55_09980.
  Mercaptopyruvate => Pyruvate. Mercaptopyruvate + Thioredoxin <=> Hydrogen sulfide + Pyruvate + Thioredoxin disulfide (R03105, EC 2.8.1.2). Catalysed by thiosulfate/3-mercaptopyruvate sulfurtransferase: GTQ55_09755, GTQ55_16545.
  L-Cysteine <=> Mercaptopyruvate. L-Cysteine + 2-Oxoglutarate <=> Mercaptopyruvate + Glutamate (R00896, EC 2.6.1.1). Catalysed by aspartate aminotransferase: GTQ55_09980.
  L-Cysteate <=> 3-Sulfopyruvate. L-Cysteate + 2-Oxoglutarate <=> 3-Sulfopyruvate + L-Glutamate (R02433, EC 2.6.1.1). Catalysed by aspartate aminotransferase: GTQ55_09980.
  L-Cysteine <=> D-Cysteine (R00903, EC 5.1.1.10). Catalysed by amino-acid racemase: GTQ55_02715.
  D-Cysteine => Pyruvate. D-Cysteine + H2O <=> Hydrogen sulfide + Ammonia + Pyruvate (R01874, EC 4.4.1.15). Catalysed by D-cysteine desulfhydrase: GTQ55_09335.
  L-Serine => Dehydroalanine. L-Serine <=> Dehydroalanine + H2O (R00590, EC 4.3.1.17). Catalysed by L-serine dehydratase: GTQ55_09805.
  O-Phospho-L-serine <=> 3-Phosphonooxypyruvate. O-Phospho-L-serine + 2-Oxoglutarate <=> 3-Phosphonooxypyruvate + L-Glutamate (R04173, EC 2.6.1.52). Catalysed by phosphoserine aminotransferase: serC (GTQ55_10765).
  3-Phosphonooxypyruvate <=> 3-Phospho-D-glycerate. 3-Phospho-D-glycerate + NAD+ <=> 3-Phosphonooxypyruvate + NADH + H+ (R01513, EC 1.1.1.95). Catalysed by D-3-phosphoglycerate dehydrogenase / 2-oxoglutarate reductase: serA (GTQ55_02560).
  O-Phospho-L-serine => L-Cysteine. O-Phospho-L-serine + Hydrogen sulfide <=> L-Cysteine + Orthophosphate (R07274, EC 2.5.1.47). Catalysed by cysteine synthase: cysK.
  O-Acetyl-L-serine => S-Sulfo-L-cysteine. O-Acetyl-L-serine + Thiosulfate <=> S-Sulfo-L-cysteine + Acetate (R03132, EC 2.5.1.144). Catalysed by S-sulfo-L-cysteine synthase (O-acetyl-L-serine-dependent): cysM (GTQ55_11105).
  L-Methionine S-oxide => L-Methionine. L-Methionine + Thioredoxin disulfide + H2O <=> L-Methionine S-oxide + Thioredoxin (R02025, EC 1.8.4.14). Catalysed by L-methionine (R)-S-oxide reductase: GTQ55_07925.
  (2R)-3-Sulfolactate <=> 3-Sulfopyruvate. (2R)-3-Sulfolactate + NAD+ <=> 3-Sulfopyruvate + NADH + H+ (R07136, EC 1.1.1.37). Catalysed by malate dehydrogenase: GTQ55_09365.

## Modules complete in this genome
  Cysteine biosynthesis, serine => cysteine (M00021)
